A KEGG organism pathway
Organism: Anarhichas minor (spotted wolffish) (Eukaryotes > Animals > Fishes > other Teleostei)
The steps and any description are KEGG's general ones. This genome's genes are matched to them by orthology.
Only part of this genome's gene assignments is listed here.

[Reactions]
- 2-Aminoethylphosphonate => CMP-2-aminoethylphosphonate. CTP + 2-Aminoethylphosphonate <=> Diphosphate + CMP-2-aminoethylphosphonate (R04247, EC 2.7.7.14). Catalysed by ethanolamine-phosphate cytidylyltransferase: 142937462, pcyt2 (142948427).
- CMP-2-aminoethylphosphonate => Diacylglyceryl-2-aminoethylphosphonate. CMP-2-aminoethylphosphonate + 1,2-Diacyl-sn-glycerol <=> CMP + Diacylglyceryl-2-aminoethylphosphonate (R04920, EC 2.7.8.1). Catalysed by choline/ethanolamine phosphotransferase: cept1b (142954933).
- N-Trimethyl-2-aminoethylphosphonate => CMP-N-trimethyl-2-aminoethylphosphonate. CTP + N-Trimethyl-2-aminoethylphosphonate <=> Diphosphate + CMP-N-trimethyl-2-aminoethylphosphonate (R02590, EC 2.7.7.15). Catalysed by choline-phosphate cytidylyltransferase: pcyt1ba (142937321), pcyt1aa (142956336), 142960305.
- CMP-N-trimethyl-2-aminoethylphosphonate => Diacylglyceryl-N-trimethyl-2-aminoethylphosphonate. CMP-N-trimethyl-2-aminoethylphosphonate + 1,2-Diacyl-sn-glycerol <=> CMP + Diacylglyceryl-N-trimethyl-2-aminoethylphosphonate (R04922, EC 2.7.8.2). Catalysed by choline/ethanolamine phosphotransferase: cept1b.

This pathway is Phosphonate and phosphinate metabolism - Anarhichas minor (spotted wolffish).
KEGG pathway amir00440
Class: Metabolism > Metabolism of other amino acids
